Organism: Mus musculus (translated from human by orthology)

Regulation collected from pathway and interaction resources:
Signalling regulators without a cited paper, each inhibits [this gene product]: Icos [Wang]
Gata2 (Endothelial transcription factor GATA-2) induces transcription of [this gene product] [ExTRI, NTNU.Curated; PMID 25062971]
Phosphorylation at Ser535 by Mtor [PhosphoSite]
Binding partners, no direction known: [this gene product] [BioGRID, HINT; PMID 31451648, 25026078, 25504471, 25697406]

Target: Rc3h1
Identifier: Q4VGL6
Protein name: Roquin-1